# Peptidoglycan biosynthesis - Pulveribacter suum
KEGG pathway melm00550
Organism: Pulveribacter suum (Prokaryotes > Bacteria > Betaproteobacteria > Pulveribacter)
Genes are placed on KEGG's reference pathway by orthology. The organism may not use every step.
Class: Metabolism > Glycan biosynthesis and metabolism

[Reactions]
- UDP-N-acetyl-alpha-D-glucosamine => UDP-N-acetyl-3-(1-carboxyvinyl)-D-glucosamine. Phosphoenolpyruvate + UDP-N-acetyl-alpha-D-glucosamine <=> UDP-N-acetyl-3-(1-carboxyvinyl)-D-glucosamine + Orthophosphate (R00660, EC 2.5.1.7). Catalysed by UDP-N-acetylglucosamine 1-carboxyvinyltransferase: C7H73_01485.
- UDP-N-acetyl-3-(1-carboxyvinyl)-D-glucosamine => UDP-N-acetylmuramate. UDP-N-acetylmuramate + NAD+ <=> UDP-N-acetyl-3-(1-carboxyvinyl)-D-glucosamine + NADH + H+ (R03191, EC 1.3.1.98). Catalysed by UDP-N-acetylmuramate dehydrogenase: C7H73_08265.
- UDP-N-acetylmuramate => UDP-N-acetylmuramoyl-L-alanine. ATP + UDP-N-acetylmuramate + L-Alanine <=> ADP + Orthophosphate + UDP-N-acetylmuramoyl-L-alanine (R03193, EC 6.3.2.8). Catalysed by UDP-N-acetylmuramate--alanine ligase: C7H73_04200.
- UDP-N-acetylmuramoyl-L-alanine => UDP-N-acetylmuramoyl-L-alanyl-D-glutamate. ATP + UDP-N-acetylmuramoyl-L-alanine + D-Glutamate <=> ADP + Orthophosphate + UDP-N-acetylmuramoyl-L-alanyl-D-glutamate (R02783, EC 6.3.2.9). Catalysed by UDP-N-acetylmuramoylalanine--D-glutamate ligase: C7H73_04185.
- UDPMurNAc(oyl-L-Ala-D-gamma-Glu-L-Lys-D-Ala-D-Ala) + di-trans,poly-cis-Undecaprenyl phosphate => MurAc(oyl-L-Ala-D-gamma-Glu-L-Lys-D-Ala-D-Ala)-diphospho-undecaprenol. UDPMurNAc(oyl-L-Ala-D-gamma-Glu-L-Lys-D-Ala-D-Ala) + di-trans,poly-cis-Undecaprenyl phosphate <=> UMP + MurAc(oyl-L-Ala-D-gamma-Glu-L-Lys-D-Ala-D-Ala)-diphospho-undecaprenol (R05629, EC 2.7.8.13). Catalysed by phospho-N-acetylmuramoyl-pentapeptide-transferase: C7H73_04180.
- MurAc(oyl-L-Ala-D-gamma-Glu-L-Lys-D-Ala-D-Ala)-diphospho-undecaprenol => Undecaprenyl-diphospho-N-acetylmuramoyl-(N-acetylglucosamine)-L-alanyl-gamma-D-glutamyl-L-lysyl-D-alanyl-D-alanine. MurAc(oyl-L-Ala-D-gamma-Glu-L-Lys-D-Ala-D-Ala)-diphospho-undecaprenol + UDP-N-acetyl-alpha-D-glucosamine <=> Undecaprenyl-diphospho-N-acetylmuramoyl-(N-acetylglucosamine)-L-alanyl-gamma-D-glutamyl-L-lysyl-D-alanyl-D-alanine + UDP (R05662, EC 2.4.1.227). Catalysed by UDP-N-acetylglucosamine--N-acetylmuramyl-(pentapeptide) pyrophosphoryl-undecaprenol N-acetylglucosamine transferase: murG (C7H73_04195).
- UDP-N-acetylmuramoyl-L-alanyl-D-glutamate => UDP-N-acetylmuramoyl-L-alanyl-gamma-D-glutamyl-meso-2,6-diaminopimelate. ATP + UDP-N-acetylmuramoyl-L-alanyl-D-glutamate + meso-2,6-Diaminoheptanedioate <=> ADP + Orthophosphate + UDP-N-acetylmuramoyl-L-alanyl-gamma-D-glutamyl-meso-2,6-diaminopimelate (R02788, EC 6.3.2.13). Catalysed by MurE/MurF fusion protein: C7H73_04175.
- UDP-N-acetylmuramoyl-L-alanyl-gamma-D-glutamyl-meso-2,6-diaminopimelate + D-Alanyl-D-alanine => UDP-N-acetylmuramoyl-L-alanyl-D-glutamyl-6-carboxy-L-lysyl-D-alanyl-D-alanine. ATP + UDP-N-acetylmuramoyl-L-alanyl-gamma-D-glutamyl-meso-2,6-diaminopimelate + D-Alanyl-D-alanine <=> ADP + Orthophosphate + UDP-N-acetylmuramoyl-L-alanyl-D-glutamyl-6-carboxy-L-lysyl-D-alanyl-D-alanine (R04617, EC 6.3.2.10). Catalysed by MurE/MurF fusion protein: C7H73_04175.
- UDP-N-acetylmuramoyl-L-alanyl-D-glutamyl-6-carboxy-L-lysyl-D-alanyl-D-alanine + di-trans,poly-cis-Undecaprenyl phosphate => Undecaprenyl-diphospho-N-acetylmuramoyl-L-alanyl-D-glutamyl-meso-2,6-diaminopimeloyl-D-alanyl-D-alanine. UDP-N-acetylmuramoyl-L-alanyl-D-glutamyl-6-carboxy-L-lysyl-D-alanyl-D-alanine + di-trans,poly-cis-Undecaprenyl phosphate <=> UMP + Undecaprenyl-diphospho-N-acetylmuramoyl-L-alanyl-D-glutamyl-meso-2,6-diaminopimeloyl-D-alanyl-D-alanine (R05630, EC 2.7.8.13). Catalysed by phospho-N-acetylmuramoyl-pentapeptide-transferase: C7H73_04180.
- Undecaprenyl-diphospho-N-acetylmuramoyl-L-alanyl-D-glutamyl-meso-2,6-diaminopimeloyl-D-alanyl-D-alanine => Undecaprenyl-diphospho-N-acetylmuramoyl-(N-acetylglucosamine)-L-alanyl-D-glutamyl-meso-2,6-diaminopimeloyl-D-alanyl-D-alanine. Undecaprenyl-diphospho-N-acetylmuramoyl-L-alanyl-D-glutamyl-meso-2,6-diaminopimeloyl-D-alanyl-D-alanine + UDP-N-acetyl-alpha-D-glucosamine <=> Undecaprenyl-diphospho-N-acetylmuramoyl-(N-acetylglucosamine)-L-alanyl-D-glutamyl-meso-2,6-diaminopimeloyl-D-alanyl-D-alanine + UDP (R05032, EC 2.4.1.227). Catalysed by UDP-N-acetylglucosamine--N-acetylmuramyl-(pentapeptide) pyrophosphoryl-undecaprenol N-acetylglucosamine transferase: murG.
- UDP-N-acetyl-3-(1-carboxyvinyl)-D-glucosamine => UDP-N-acetylmuramate. UDP-N-acetylmuramate + NADP+ <=> UDP-N-acetyl-3-(1-carboxyvinyl)-D-glucosamine + NADPH + H+ (R03192, EC 1.3.1.98). Catalysed by UDP-N-acetylmuramate dehydrogenase: C7H73_08265.
- D-Alanine <=> D-Alanyl-D-alanine. ATP + 2 D-Alanine <=> ADP + Orthophosphate + D-Alanyl-D-alanine (R01150, EC 6.3.2.4). Catalysed by D-alanine-D-alanine ligase: C7H73_04205.
- trans,trans-Farnesyl diphosphate => di-trans,poly-cis-Undecaprenyl diphosphate. trans,trans-Farnesyl diphosphate + 8 Isopentenyl diphosphate <=> di-trans,poly-cis-Undecaprenyl diphosphate + 8 Diphosphate (R06447, EC 2.5.1.31). Catalysed by undecaprenyl diphosphate synthase: uppS (C7H73_09920).
- di-trans,poly-cis-Undecaprenyl diphosphate => di-trans,poly-cis-Undecaprenyl phosphate. di-trans,poly-cis-Undecaprenyl diphosphate + H2O <=> di-trans,poly-cis-Undecaprenyl phosphate + Orthophosphate (R05627, EC 3.6.1.27). Catalysed by undecaprenyl-diphosphatase: C7H73_12125.

[Other genes on the map]
- C7H73_04295: monofunctional biosynthetic peptidoglycan transglycosylase [K03814; EC 2.4.99.28]
- C7H73_09310: penicillin-binding protein [K05366; EC 2.4.99.28, 3.4.16.4]
- C7H73_14250: penicillin-binding protein [K05366; EC 2.4.99.28, 3.4.16.4]
- pbpC (C7H73_12830): penicillin-binding protein 1C [K05367; EC 2.4.99.28]
- mrdA (C7H73_02515): penicillin-binding protein 2 [K05515; EC 3.4.16.4]
- C7H73_04170: cell division protein [K03587; EC 3.4.16.4]
- C7H73_02645: peptidase [K07258; EC 3.4.16.4]
- dacB (C7H73_03025): D-alanyl-D-alanine carboxypeptidase/D-alanyl-D-alanine-endopeptidase [K07259; EC 3.4.16.4, 3.4.21.-]
